Regulon: PH01001119G0470 targets
Species: Phyllostachys heterocycla
Database: PlantRegMap
Method: promoter scan with the factor's binding motif, no further support

Genes with the motif in their promoter (750):
PH01000095G0440, PH01002825G0120, PH01000005G2480, PH01000441G0580, PH01000213G0590, PH01001523G0230, PH01002061G0130, PH01000249G0940, PH01002369G0120, PH01000575G0180, PH01000038G2070, PH01000922G0690, PH01002626G0090, PH01000876G0250, PH01005354G0040, PH01001110G0200, PH01001042G0500, PH01001353G0030, PH01002033G0310, PH01001726G0180, PH01003344G0060, PH01000553G0640, PH01000467G0640, PH01000262G1270, PH01000077G1120,
PH01000464G0470, PH01000185G0540, PH01001663G0250, PH01001556G0040, PH01000890G0190, PH01000916G0400, PH01001333G0360, PH01000411G0510, PH01000356G0480, PH01000320G0610, PH01001154G0390, PH01000846G0140, PH01000915G0510, PH01000816G0480, PH01000379G1000, PH01000016G1150, PH01005133G0020, PH01001779G0550, PH01000057G2030, PH01000031G1170, PH01001170G0270, PH01001837G0170, PH01000002G1850, PH01216546G0010, PH01001279G0430,
PH01000407G0060, PH01000136G0790, PH01000087G0190, PH01000304G0250, PH01003602G0100, PH01001141G0110, PH01005940G0040, PH01001075G0390, PH01001524G0030, PH01000930G0440, PH01000019G2290, PH01000066G0670, PH01000584G0810, PH01003439G0130, PH01000513G0690, PH01000133G0320, PH01000031G0380, PH01003517G0150, PH01000617G0910, PH01004446G0100, PH01001417G0500, PH01000942G0280, PH01000166G0220, PH01002083G0200, PH01000242G1240,
PH01001427G0390, PH01001641G0050, PH01000216G0660, PH01003974G0030, PH01002082G0290, PH01000287G0920, PH01001546G0150, PH01004821G0050, PH01000456G0340, PH01000354G0430, PH01000843G0560, PH01000046G0010, PH01001344G0010, PH01000141G0870, PH01001057G0390, PH01000529G0830, PH01028191G0010, PH01002281G0150, PH01000534G0530, PH01003125G0200, PH01000050G1100, PH01002122G0370, PH01001281G0090, PH01000653G0330, PH01001544G0040,
PH01004631G0010, PH01002685G0270, PH01002958G0170, PH01004032G0030, PH01001000G0430, PH01001024G0060, PH01001042G0430, PH01009416G0010, PH01003021G0210, PH01001918G0120, PH01000240G0950, PH01000003G0570, PH01001281G0430, PH01001688G0360, PH01002282G0340, PH01000667G0600, PH01000113G0480, PH01001445G0220, PH01001410G0330, PH01000561G0130, PH01000029G2070, PH01003162G0190, PH01000020G1250, PH01000609G0290, PH01001019G0530,
PH01000034G0990, PH01000011G0130, PH01001940G0050, PH01006934G0040, PH01000583G0540, PH01000966G0560, PH01000960G0350, PH01000608G0540, PH01000561G0400, PH01000077G1790, PH01002688G0220, PH01000415G0040, PH01000430G0360, PH01000061G0600, PH01004533G0060, PH01003299G0250, PH01008379G0010, PH01000474G0490, PH01003801G0100, PH01002527G0220, PH01001567G0410, PH01001961G0090, PH01002057G0390, PH01000933G0250, PH01005323G0100,
PH01000013G0860, PH01001878G0040, PH01001579G0250, PH01000255G0100, PH01003223G0120, PH01000018G2250, PH01000401G0650, PH01000949G0410, PH01000791G0850, PH01001405G0400, PH01000059G0810, PH01001446G0050, PH01002166G0240, PH01001142G0170, PH01001382G0100, PH01000164G0510, PH01000043G2150, PH01000386G1020, PH01003029G0160, PH01000344G0020, PH01000851G0380, PH01000010G1080, PH01001235G0150, PH01001066G0170, PH01002269G0230,
PH01000780G0390, PH01000062G0010, PH01001359G0130, PH01002204G0020, PH01000354G0450, PH01001210G0460, PH01005541G0050, PH01001042G0160, PH01000461G0950, PH01001995G0090, PH01001057G0580, PH01000087G0880, PH01001177G0680, PH01001888G0170, PH01001174G0080, PH01000055G1030, PH01002576G0110, PH01000264G0060, PH01000925G0530, PH01002266G0050, PH01000148G0230, PH01000173G0200, PH01001828G0140, PH01001094G0160, PH01006119G0040,
PH01000678G0560, PH01002348G0040, PH01007272G0010, PH01000143G0080, PH01002909G0090, PH01001160G0050, PH01000281G0410, PH01002135G0050, PH01000746G0460, PH01000163G0640, PH01000211G0840, PH01000975G0340, PH01002625G0190, PH01000199G0900, PH01000759G0680, PH01001226G0550, PH01003772G0030, PH01001109G0450, PH01001162G0190, PH01001489G0180, PH01002279G0120, PH01000072G0780, PH01000070G0450, PH01000226G0990, PH01000012G2610,
PH01000881G0370, PH01000510G0100, PH01000659G0070, PH01003768G0080, PH01002313G0050, PH01000492G0610, PH01001537G0100, PH01000171G1030, PH01001521G0150, PH01000875G0690, PH01000347G1220, PH01000346G0780, PH01002228G0280, PH01001314G0550, PH01001519G0200, PH01005921G0050, PH01000327G0710, PH01000114G0970, PH01000317G0650, PH01000087G0080, PH01001736G0240, PH01000236G0050, PH01000417G1150, PH01002849G0160, PH01000489G0470,
PH01002635G0100, PH01000141G0120, PH01000113G1270, PH01000045G0630, PH01000697G0030, PH01000632G0280, PH01001001G0100, PH01001425G0020, PH01003111G0120, PH01000765G0460, PH01002089G0330, PH01002905G0010, PH01005657G0050, PH01001333G0120, PH01000829G0550, PH01002494G0010, PH01005227G0010, PH01000892G0080, PH01001415G0290, PH01004004G0070, PH01000364G0380, PH01007795G0050, PH01001492G0110, PH01005199G0080, PH01000870G0470,
PH01000098G0120, PH01000286G0120, PH01000046G1190, PH01001870G0370, PH01000155G0770, PH01000059G1620, PH01000224G0820, PH01000049G1890, PH01000696G0240, PH01000397G0740, PH01001738G0130, PH01000571G0710, PH01000115G1590, PH01001723G0400, PH01000781G0490, PH01001307G0310, PH01003130G0250, PH01024134G0010, PH01002397G0060, PH01000037G1230, PH01000536G0440, PH01003422G0200, PH01001153G0250, PH01001440G0350, PH01000010G1130,
PH01000346G0510, PH01004076G0030, PH01000408G0920, PH01000018G1710, PH01001589G0340, PH01001078G0680, PH01000035G1650, PH01000971G0370, PH01003465G0140, PH01000013G1690, PH01000047G1420, PH01000600G0300, PH01003722G0100, PH01000556G0420, PH01001297G0340, PH01000171G1240, PH01000541G0620, PH01001631G0140, PH01000411G0050, PH01000212G0130, PH01000259G0740, PH01000028G0900, PH01000413G0240, PH01004255G0200, PH01004334G0100,
PH01000078G1450, PH01000159G0670, PH01000174G0370, PH01001519G0020, PH01001439G0140, PH01000129G0300, PH01001542G0390, PH01000733G0670, PH01004394G0040, PH01000596G0130, PH01000496G0880, PH01000480G0400, PH01000129G0800, PH01002743G0130, PH01000816G0230, PH01000516G0700, PH01003216G0190, PH01001266G0290, PH01000291G0250, PH01001386G0150, PH01000213G0560, PH01006349G0050, PH01000140G0940, PH01213872G0010, PH01000106G0310,
PH01000140G1290, PH01001646G0080, PH01000021G1240, PH01000142G0190, PH01002971G0150, PH01000077G1110, PH01000044G0720, PH01000440G0110, PH01000036G0130, PH01000112G0310, PH01000541G0630, PH01002880G0050, PH01000000G3550, PH01002369G0270, PH01001199G0110, PH01001178G0470, PH01000010G3030, PH01000076G0050, PH01000603G0820, PH01000071G1750, PH01002809G0020, PH01004538G0120, PH01007129G0030, PH01000603G0710, PH01000501G0350,
PH01002850G0020, PH01004370G0070, PH01004029G0130, PH01000005G4060, PH01000356G0990, PH01000503G0700, PH01000795G0710, PH01001295G0450, PH01000059G1740, PH01002777G0140, PH01000001G4890, PH01000120G1670, PH01003693G0040, PH01002096G0240, PH01001131G0150, PH01000000G2800, PH01245376G0010, PH01153077G0010, PH01000244G0650, PH01000624G0460, PH01000719G0130, PH01000104G1650, PH01001199G0120, PH01004414G0080, PH01002146G0170,
PH01001722G0270, PH01000021G0780, PH01000057G2080, PH01000629G0140, PH01001858G0410, PH01001360G0180, PH01001542G0070, PH01000870G0460, PH01001287G0090, PH01008623G0030, PH01000011G1970, PH01002699G0150, PH01002364G0090, PH01000846G0730, PH01001134G0540, PH01002890G0210, PH01000394G0420, PH01001473G0280, PH01001004G0320, PH01000085G0310, PH01003365G0100, PH01000713G0320, PH01000090G0560, PH01001263G0090, PH01000164G1000,
PH01003237G0170, PH01002291G0060, PH01000130G1140, PH01000680G0680, PH01001763G0090, PH01000056G1680, PH01000133G0910, PH01001306G0070, PH01000342G1030, PH01081832G0010, PH01001590G0190, PH01000286G0070, PH01000049G1940, PH01002520G0130, PH01000553G0500, PH01003300G0120, PH01003051G0090, PH01000637G0390, PH01001548G0350, PH01005325G0010, PH01001831G0340, PH01000142G1490, PH01000908G0460, PH01000019G2390, PH01000340G0580,
PH01000943G0520, PH01000493G0880, PH01000434G0460, PH01001303G0100, PH01000968G0320, PH01005758G0030, PH01002710G0290, PH01002414G0090, PH01000000G1200, PH01000436G0290, PH01000387G0450, PH01000047G1410, PH01003629G0080, PH01001410G0460, PH01000407G0070, PH01001275G0490, PH01000372G0270, PH01002057G0230, PH01001880G0470, PH01000417G1120, PH01002168G0020, PH01000716G0380, PH01000166G1260, PH01003382G0200, PH01003758G0200,
PH01000004G3030, PH01001371G0170, PH01000058G2170, PH01000969G0350, PH01005896G0050, PH01001278G0230, PH01003971G0130, PH01004200G0050, PH01001795G0440, PH01000966G0120, PH01003322G0270, PH01001121G0140, PH01000263G0900, PH01001734G0300, PH01002043G0120, PH01006106G0050, PH01017256G0010, PH01006029G0090, PH01001640G0190, PH01003807G0140, PH01000164G0740, PH01002624G0240, PH01000020G2230, PH01000974G0220, PH01000164G0020,
PH01000804G0450, PH01001484G0280, PH01001464G0430, PH01002775G0150, PH01001658G0060, PH01001579G0270, PH01003602G0130, PH01003072G0180, PH01001590G0460, PH01000439G0460, PH01000038G2110, PH01007114G0040, PH01001656G0300, PH01000645G0210, PH01003175G0130, PH01000801G0400, PH01000316G0270, PH01001030G0210, PH01039472G0010, PH01002452G0070, PH01000017G0450, PH01008305G0020, PH01002608G0230, PH01218197G0010, PH01000006G1450,
PH01000334G0280, PH01000090G1240, PH01000059G0230, PH01001786G0270, PH01001050G0360, PH01000183G0320, PH01000841G0100, PH01003574G0050, PH01000402G0180, PH01001740G0260, PH01000291G0430, PH01000155G1180, PH01001339G0220, PH01000240G1190, PH01001857G0300, PH01001294G0110, PH01000543G0910, PH01004221G0070, PH01002236G0220, PH01004767G0040, PH01000145G1140, PH01003392G0030, PH01000538G0240, PH01000202G0830, PH01002188G0370,
PH01000773G0140, PH01000458G0270, PH01000071G0710, PH01005975G0050, PH01000002G2790, PH01000458G0760, PH01000623G0180, PH01002828G0290, PH01003235G0110, PH01000000G2890, PH01002207G0160, PH01001267G0150, PH01002683G0190, PH01002324G0070, PH01000758G0350, PH01000300G0810, PH01000743G0550, PH01001381G0470, PH01000107G1720, PH01004012G0120, PH01004136G0040, PH01004097G0140, PH01000061G0410, PH01000006G0430, PH01003812G0070,
PH01000701G0640, PH01004090G0100, PH01000243G0810, PH01001120G0300, PH01000028G0070, PH01000018G0660, PH01000640G0730, PH01000098G0490, PH01001271G0230, PH01000804G0520, PH01002653G0280, PH01000201G0350, PH01000218G1020, PH01000966G0570, PH01000066G0230, PH01001109G0630, PH01007217G0030, PH01000751G0750, PH01002039G0060, PH01001500G0070, PH01001700G0340, PH01003422G0170, PH01000810G0630, PH01001832G0290, PH01002010G0100,
PH01003109G0020, PH01000008G0920, PH01000271G0710, PH01007027G0030, PH01000084G0570, PH01000803G0440, PH01000045G0710, PH01000171G0680, PH01002538G0170, PH01001731G0280, PH01000046G1740, PH01002308G0080, PH01001488G0310, PH01001914G0290, PH01000198G0370, PH01001272G0410, PH01000139G0820, PH01001696G0040, PH01004308G0070, PH01000996G0080, PH01000229G0300, PH01000755G0170, PH01003883G0100, PH01000271G0130, PH01000842G0450,
PH01000340G0740, PH01001011G0160, PH01000847G0590, PH01000254G0570, PH01001117G0550, PH01000908G0230, PH01000803G0040, PH01000543G0160, PH01001852G0260, PH01000750G0620, PH01000746G0370, PH01000925G0430, PH01000231G0920, PH01000257G0090, PH01000092G1060, PH01001677G0420, PH01001386G0170, PH01001035G0360, PH01001066G0520, PH01006362G0040, PH01000011G2980, PH01000133G0750, PH01000743G0500, PH01002277G0080, PH01000622G0680,
PH01000171G0940, PH01001465G0060, PH01000589G0750, PH01000020G2630, PH01002330G0330, PH01002476G0070, PH01000338G0780, PH01000032G1450, PH01000803G0690, PH01004134G0130, PH01000179G0300, PH01002143G0220, PH01000278G0220, PH01000115G0530, PH01000018G0890, PH01000191G1400, PH01000300G0220, PH01002634G0180, PH01000387G0440, PH01000034G1730, PH01000169G1000, PH01002324G0320, PH01000620G0200, PH01004521G0090, PH01000538G0650,
PH01000630G0440, PH01001528G0270, PH01000154G0740, PH01001984G0110, PH01000050G0820, PH01004329G0080, PH01004889G0040, PH01000225G0520, PH01000949G0590, PH01001639G0230, PH01002743G0140, PH01001503G0120, PH01000347G1160, PH01000354G0440, PH01000801G0420, PH01000653G0680, PH01001083G0160, PH01000084G1760, PH01002638G0070, PH01002902G0120, PH01000287G1040, PH01000982G0590, PH01000058G1610, PH01003618G0130, PH01000353G0210,
PH01002528G0260, PH01000010G3060, PH01001146G0490, PH01000620G0480, PH01002340G0040, PH01000245G0870, PH01000046G0310, PH01145882G0010, PH01000509G0580, PH01000336G1210, PH01000298G0570, PH01000356G0310, PH01000847G0490, PH01002343G0330, PH01001806G0160, PH01000214G1390, PH01000046G1390, PH01052094G0010, PH01001440G0510, PH01001381G0480, PH01000240G1100, PH01001361G0010, PH01001474G0360, PH01001418G0330, PH01000104G0950,
PH01000147G0200, PH01000015G2600, PH01000598G0680, PH01000985G0260, PH01001907G0110, PH01000430G0330, PH01000331G0820, PH01000290G0360, PH01000621G0340, PH01000466G0380, PH01003981G0030, PH01000118G0630, PH01005921G0060, PH01000706G0340, PH01001305G0460, PH01000058G1870, PH01000031G1740, PH01004481G0100, PH01000583G0560, PH01001163G0160, PH01000118G1400, PH01000211G0640, PH01000626G0040, PH01000001G2940, PH01000876G0130
